One subsystem of AGORA2 Klebsiella aerogenes CAV1320, a genome-scale metabolic model of Klebsiella aerogenes CAV1320, version 2.01: 5 reactions and 10 genes.
Reactions are grouped by the subsystem they have in other AGORA2 strains.

- Acetoacetate + ATP + CoA => Acetoacetyl-CoA + AMP + Diphosphate in the cytoplasm. Acetoacetyl Coenzyme A:Acetate Coa-Transferase (EC 6.2.1.16), encoded by Klebsiella_aerogenes_CAV1320__.RAST.CDS.146 and unknown gene.
- 2-Oxobutanoate + CoA => Formate + Propanoyl-CoA in the cytoplasm. 2-Oxobutanoate formate lyase (EC 2.3.1.54), encoded by Klebsiella_aerogenes_CAV1320__.RAST.CDS.1637 or Klebsiella_aerogenes_CAV1320__.RAST.CDS.1552 or Klebsiella_aerogenes_CAV1320__.RAST.CDS.183 or Klebsiella_aerogenes_CAV1320__.RAST.CDS.2582 or Klebsiella_aerogenes_CAV1320__.RAST.CDS.4336 or Klebsiella_aerogenes_CAV1320__.RAST.CDS.183.
- phosphate + Propanoyl-CoA => CoA + Propanoyl phosphate in the cytoplasm. Phosphate acetyltransferase (EC 2.3.1.8), encoded by Klebsiella_aerogenes_CAV1320__.RAST.CDS.4533.
- ADP + Propanoyl phosphate <=> ATP + Propionate in the cytoplasm. Propionate kinase (EC 2.7.2.1), encoded by Klebsiella_aerogenes_CAV1320__.RAST.CDS.182 or Klebsiella_aerogenes_CAV1320__.RAST.CDS.4534 or Klebsiella_aerogenes_CAV1320__.RAST.CDS.182.
- ATP + CoA + Propionate => ADP + phosphate + Propanoyl-CoA in the cytoplasm. Acetate Coenzyme A Ligase (ADP-Forming) (EC 6.2.1.13), encoded by Klebsiella_aerogenes_CAV1320__.RAST.CDS.2839 and unknown gene.

Genes: Klebsiella_aerogenes_CAV1320__.RAST.CDS.146, Klebsiella_aerogenes_CAV1320__.RAST.CDS.2839, Klebsiella_aerogenes_CAV1320__.RAST.CDS.1637, Klebsiella_aerogenes_CAV1320__.RAST.CDS.1552, Klebsiella_aerogenes_CAV1320__.RAST.CDS.183, Klebsiella_aerogenes_CAV1320__.RAST.CDS.2582, Klebsiella_aerogenes_CAV1320__.RAST.CDS.4336, Klebsiella_aerogenes_CAV1320__.RAST.CDS.182, Klebsiella_aerogenes_CAV1320__.RAST.CDS.4534, Klebsiella_aerogenes_CAV1320__.RAST.CDS.4533

Subsystem: Propanoate metabolism